Tricarboxylic acid cycle in Jeotgalibacillus alimentarius

Class: Carbohydrate metabolism. Proteins placed by automatic annotation (unreviewed entries).

Sub-pathway: (S)-malate from fumarate
Step 1 of 1: fumarate hydratase (EC 4.2.1.2). Genes: fumC (KP77_14850, A0A0C2RIW7)
  (S)-malate = fumarate + H2O [RHEA:12460]

Sub-pathway: oxaloacetate from (S)-malate (quinone route)
Step 1 of 1: malate dehydrogenase (quinone) (EC 1.1.5.4). Genes: mqo (KP77_33540, A0A0C2RLT4)
  (S)-malate + a quinone = a quinol + oxaloacetate [RHEA:46012]

Sub-pathway: isocitrate from oxaloacetate
Step 1 of 2: citrate synthase (unknown stereospecificity) (EC 2.3.3.16); citrate (Si)-synthase (EC 2.3.3.1). Genes: KP77_02240 (A0A0C2WB10)
  oxaloacetate + acetyl-CoA + H2O = citrate + CoA + H(+) [RHEA:16845]
Step 2 of 2: aconitate hydratase (EC 4.2.1.3). Genes: KP77_19670 (A0A0C2VWH0)
  citrate = D-threo-isocitrate [RHEA:10336]

Sub-pathway: succinate from succinyl-CoA (ligase route)
Step 1 of 1: succinate--CoA ligase (ADP-forming) (EC 6.2.1.5); succinate--CoA ligase (GDP-forming) (EC 6.2.1.4). Genes: sucC (KP77_18300, A0A0C2RJU7), sucD (KP77_18310, A0A0C2W1G3)
  succinate + ATP + CoA = succinyl-CoA + ADP + phosphate [RHEA:17661]
  GTP + succinate + CoA = succinyl-CoA + GDP + phosphate [RHEA:22120]
